Organism: Cucumis sativus L.
Source: MapMan bin assignment (PLAZA 5.0)

Genes assigned to this bin (5):
CsaV3_5G028910, CsaV3_5G033860, CsaV3_6G002250, CsaV3_6G041820, CsaV3_7G024800

MapMan bin: Phytohormone action > signalling peptides > NCRP (non-cysteine-rich-peptide) category > IDL-peptide activity > IDA/IDL-precursor polypeptide
Identifier: 11.10.1.5.1
Parent bin: Phytohormone action > signalling peptides > NCRP (non-cysteine-rich-peptide) category > IDL-peptide activity
